Organism: Succiniclasticum ruminis. Proteins placed by automatic annotation (unreviewed entries).

Member: tRNA (guanine(46)-N(7))-methyltransferase (EC 2.1.1.33). Genes: trmB (SAMN04487864_10158, A0A1G6HNB3)
  guanosine(46) in tRNA + S-adenosyl-L-methionine = N(7)-methylguanosine(46) in tRNA + S-adenosyl-L-homocysteine [RHEA:42708]

Pathway: N(7)-methylguanine-tRNA biosynthesis (trna modification) in Succiniclasticum ruminis.
